Phosphatidylethanolamine biosynthesis in Smittium culicis

Class: Phospholipid metabolism. Proteins placed by automatic annotation (unreviewed entries).

Other members. Genes: AYI70_g10557 (A0A1R1X5Z4), AYI69_g10207 (A0A1R1X7F6), AYI70_g4851 (A0A1R1XP21), AYI69_g6700 (A0A1R1XX63), AYI70_g784 (A0A1R1YFY5), AYI69_g1852 (A0A1R1YPJ1), AYI69_g1336 (A0A1R1YQL4)
